Organism: Duganella rivi. Proteins placed by automatic annotation (unreviewed entries).

Sub-pathway: glutaryl-CoA from L-lysine
Step 6 of 6: dihydrolipoyllysine-residue succinyltransferase (EC 2.3.1.61). Genes: odhB (GTP45_05525, A0A7X4GMR1)
  N(6)-[(R)-dihydrolipoyl]-L-lysyl-[protein] + succinyl-CoA = N(6)-[(R)-S(8)-succinyldihydrolipoyl]-L-lysyl-[protein] + CoA [RHEA:15213]

Pathway: L-lysine degradation via saccharopine pathway (amino-acid degradation) in Duganella rivi.
